DNA replication in Cervus elaphus hippelaphus

Class: Genetic information processing. Proteins placed by automatic annotation (unreviewed entries).

Other members. Genes: Celaphus_00009176 (A0A212DI10)
